# Protein modification > glycosylation > N-linked glycosylation > dolichol-phosphate-linked oligosaccharide precursor assembly > UDP-N-acetylglucosamine-phosphate transferase (ALG7)

Organism: Ananas comosus
Source: MapMan bin assignment (PLAZA 5.0)

Genes assigned to this bin (1):
- LOC109724455 (UDP-N-acetylglucosamine--dolichyl-phosphate N-acetylglucosaminephosphotransferase-like)

Identifier: 18.1.1.4.1
Parent bin: Protein modification > glycosylation > N-linked glycosylation > dolichol-phosphate-linked oligosaccharide precursor assembly
